EMBL GEMs Tistrella mobilis KA081020 065: Putative Transporters
Organism: Tistrella mobilis KA081020 065
3 reactions and 1 gene.
The model file names no subsystems; reactions are grouped by the subsystem or pathway that their identifiers have in BiGG, VMH, KEGG or MetaCyc, so a group may be only a fragment of its pathway.

- Cyanate [extracellular space] + H+ [extracellular space] -> Cyanate [cytosol] + H+ [cytosol]. Cyanate transport via proton symport, encoded by WP_014748218.1.
- D-Glucarate [extracellular space] + H+ [extracellular space] <-> D-Glucarate [cytosol] + H+ [cytosol]. D-glucarate transport via proton symport, reversible, no gene assigned.
- H+ [extracellular space] + Phenylpropanoate [extracellular space] <-> H+ [cytosol] + Phenylpropanoate [cytosol]. 3-phenylpropionate transport via proton symport, reversible, no gene assigned.